Organism: Leisingera methylohalidivorans DSM 14336 MB2, genome GCF_000511355.1 (Alphaproteobacteria); 18 of 23 orthologous groups of one pathway present.

- AroG1, 3-deoxy-D-arabino-heptulosonate 7-phosphate (DAHP) synthase (COG0722; EC 2.5.1.54): METH_RS01180 (WP_024088565.1, 365 aa)
- AroG2, 3-deoxy-D-arabino-heptulosonate 7-phosphate (DAHP) synthase (COG3200; EC 2.5.1.54): METH_RS07985 (WP_024089931.1, 456 aa)
- AroB, 3-dehydroquinate synthetase (COG0337; EC 4.2.3.4): METH_RS09815 (WP_024090307.1, 368 aa)
- AroQ, 3-dehydroquinate dehydratase (COG0757; EC 4.2.1.10): METH_RS08440 (WP_024090024.1, 149 aa)
- AroE, Shikimate 5-dehydrogenase (COG0169; EC 1.1.1.25): METH_RS19250 (WP_024092147.1, 277 aa)
- AroK, Shikimate kinase (COG0703; EC 2.7.1.71): METH_RS09820 (WP_024090308.1, 196 aa)
- AroA, 5-enolpyruvylshikimate-3-phosphate synthase (COG0128; EC 2.5.1.19): METH_RS14885 (WP_024091304.1, 448 aa)
- AroC, Chorismate synthase (COG0082; EC 4.2.3.5): METH_RS19665 (WP_024092230.1, 366 aa)
- PheA, Chorismate mutase (COG1605; EC 5.4.99.5): METH_RS00490 (WP_024088434.1, 102 aa), METH_RS13245 (WP_024090986.1, 101 aa)
- PheA2, Prephenate dehydratase (COG0077; EC 4.2.1.51): METH_RS02545 (WP_024088834.1, 277 aa)
- TyrA, Prephenate dehydrogenase (COG0287; EC 1.3.1.12): METH_RS04490 (WP_024089228.1, 310 aa)
- TrpE, Anthranilate/para-aminobenzoate synthases component I (COG0147): METH_RS04890 (WP_024089309.1, 393 aa), METH_RS08510 (WP_024090035.1, 503 aa)
- PabA, Anthranilate/para-aminobenzoate synthase component II (glutamine amidotransferase) (COG0512): METH_RS08520 (WP_024090037.1, 193 aa)
- TrpD, Anthranilate phosphoribosyltransferase glycosyltransferase domain (COG0547; EC 2.4.2.18): METH_RS08525 (WP_024090038.1, 339 aa)
- TrpF, Phosphoribosylanthranilate isomerase (COG0135; EC 5.3.1.24): METH_RS15440 (WP_024091414.1, 217 aa)
- TrpC, Indole-3-glycerol phosphate synthase (COG0134; EC 4.1.1.48): METH_RS08535 (WP_024090040.1, 270 aa)
- TrpA, Tryptophan synthase alpha chain (COG0159; EC 4.2.1.20): METH_RS15415 (WP_024091409.1, 263 aa)
- TrpB, Tryptophan synthase beta chain (COG0133; EC 4.2.1.20): METH_RS15435 (WP_024091413.1, 419 aa)
Not found in this genome: AroGA (COG2876), AroD (COG0710), AroK2 (COG1685), AroH (COG4401), TrpB2 (COG1350)

Pathway or system: Aromatic amino acid biosynthesis.
